Malonyl-CoA biosynthesis in Yoonia maritima

Class: Lipid metabolism. Proteins placed by automatic annotation (unreviewed entries).

Sub-pathway: malonyl-CoA from acetyl-CoA
Step 1 of 1: biotin carboxylase (EC 6.3.4.14). Genes: CLV80_103328 (A0A2T0W202)
  N(6)-biotinyl-L-lysyl-[protein] + hydrogencarbonate + ATP = N(6)-carboxybiotinyl-L-lysyl-[protein] + ADP + phosphate + H(+) [RHEA:13501]
Step 1 of 1: acetyl-CoA carboxytransferase (EC 2.1.3.15). Genes: accA (CLV80_11534, A0A2T0VU40), accD (CLV80_11364, A0A2T0VUX2)
  N(6)-carboxybiotinyl-L-lysyl-[protein] + acetyl-CoA = N(6)-biotinyl-L-lysyl-[protein] + malonyl-CoA [RHEA:54728]
